One subsystem of EMBL GEMs Collinsella phocaeensis Marseille P3245, a genome-scale metabolic model of Collinsella phocaeensis Marseille P3245: 66 reactions and 31 genes.
The model file names no subsystems; reactions are grouped by the subsystem or pathway that their identifiers have in BiGG, VMH, KEGG or MetaCyc, so a group may be only a fragment of its pathway.

reaction | equation | compartment | EC | gene rule | PMID
Adenylate kinase | AMP + ATP <=> 2 ADP | cytosol | 2.7.4.3 | WP_072415190.1 | -
Adentylate kinase (GTP) | AMP + GTP <=> ADP + GDP | cytosol | 2.7.4.4 | WP_072415190.1 or WP_072415569.1 | -
Adenosine kinase | Adenosine + ATP => ADP + AMP + H+ | cytosol | 2.7.1.74 | WP_072415190.1 | -
Ap4A synthetase | 2 ATP + H+ => P1,P4-Bis(5'-adenosyl) tetraphosphate + Diphosphate | cytosol | 2.7.7 | WP_072414524.1 | -
Ap4A hydrolase | P1,P4-Bis(5'-adenosyl) tetraphosphate + H2O => 2 ADP + 2 H+ | cytosol | 3.6.1.41 | - | -
ATP amine hydrolysis (spontaneous) | ATP + H+ + H2O => ITP + Ammonium | cytosol | 3.5.4.18 | none (spontaneous) | -
Adentylate kinase (ITP) | AMP + ITP <=> ADP + IDP | cytosol | - | WP_072415190.1 | -
Nucleoside-triphosphatase (ITP) | H2O + ITP => H+ + IDP + Phosphate | cytosol | 3.6.1.5 | WP_072414557.1 | -
Nucleoside triphosphate pyrophosphorylase (itp) | H2O + ITP => H+ + IMP + Diphosphate | cytosol | 3.6.1.8 | WP_072414453.1 or WP_072414724.1 | -
Cytidylate kinase (CMP) | ATP + CMP <=> ADP + CDP | cytosol | 2.7.4.25 | WP_072415513.1 | -
Ribonucleoside-diphosphate reductase (CDP) | CDP + Reduced thioredoxin => DCDP + H2O + Oxidized thioredoxin | cytosol | 1.17.4.1 | WP_072414705.1 or (WP_072414918.1 and WP_072414919.1) | -
Cytidylate kinase (dCMP) | ATP + DCMP <=> ADP + DCDP | cytosol | 2.7.4.25 | WP_072415513.1 | -
Nucleoside-diphosphate kinase (ATP:dCDP) | ATP + DCDP <=> ADP + DCTP | cytosol | 2.7.4.6 | - | -
Nucleoside triphosphate pyrophosphorylase (dctp) | DCTP + H2O => DCMP + H+ + Diphosphate | cytosol | 3.6.1.65 | WP_072414724.1 | -
Diguanylate cyclase | 2 GTP => 2 Diphosphate + Cyclic diguanosine monophosphate | cytosol | - | WP_072414447.1 or WP_072414789.1 or WP_072414801.1 | -
Deoxyuridine phosphorylase | Deoxyuridine + Phosphate <=> 2-Deoxy-D-ribose 1-phosphate + Uracil | cytosol | 2.4.2.4 | WP_072414976.1 | -
Purine-nucleoside phosphorylase (Deoxyadenosine) | Deoxyadenosine + Phosphate <=> 2-Deoxy-D-ribose 1-phosphate + Adenine | cytosol | 2.4.2.1 | WP_072414976.1 | -
Purine-nucleoside phosphorylase (Deoxyguanosine) | Deoxyguanosine + Phosphate <=> 2-Deoxy-D-ribose 1-phosphate + Guanine | cytosol | 2.4.2.4 | WP_072414976.1 | -
Purine-nucleoside phosphorylase (Deoxyinosine) | Deoxyinosine + Phosphate <=> 2-Deoxy-D-ribose 1-phosphate + Hypoxanthine | cytosol | 2.4.2.4 | WP_072414976.1 | -
Hypoxanthine phosphoribosyltransferase (Hypoxanthine) | Hypoxanthine + 5-Phospho-alpha-D-ribose 1-diphosphate => IMP + Diphosphate | cytosol | 2.4.2.8 | WP_072414766.1 | -
Purine-nucleoside phosphorylase (Inosine) | Inosine + Phosphate <=> Hypoxanthine + Alpha-D-Ribose 1-phosphate | cytosol | 2.4.2.15 | WP_072414976.1 | -
Purine-nucleoside phosphorylase (Adenosine) | Adenosine + Phosphate <=> Adenine + Alpha-D-Ribose 1-phosphate | cytosol | 2.4.2.1 | WP_072414976.1 | -
Adenine deaminase | Adenine + H+ + H2O => Hypoxanthine + Ammonium | cytosol | 3.5.4.2 | WP_072415790.1 | -
Adenine phosphoribosyltransferase | Adenine + 5-Phospho-alpha-D-ribose 1-diphosphate => AMP + Diphosphate | cytosol | 2.4.2.8 | WP_072415527.1 | -
Purine-nucleoside phosphorylase (Guanosine) | Guanosine + Phosphate <=> Guanine + Alpha-D-Ribose 1-phosphate | cytosol | 2.4.2.15 | WP_072414976.1 | -
Guanine deaminase | Guanine + H+ + H2O => Ammonium + Xanthine | cytosol | 3.5.4.3 | WP_072415765.1 | -
Purine-nucleoside phosphorylase (Xanthosine) | Phosphate + Xanthosine <=> Alpha-D-Ribose 1-phosphate + Xanthine | cytosol | 2.4.2.1 | WP_072414976.1 | -
Xanthine phosphoribosyltransferase | 5-Phospho-alpha-D-ribose 1-diphosphate + Xanthine => Diphosphate + Xanthosine 5'-phosphate | cytosol | 2.4.2.8 | WP_072415433.1 | -
Guanine phosphoribosyltransferase | Guanine + 5-Phospho-alpha-D-ribose 1-diphosphate => GMP + Diphosphate | cytosol | 2.4.2.8 | WP_072414766.1 | -
Guanylate kinase (GMP:ATP) | ATP + GMP <=> ADP + GDP | cytosol | 2.7.4.8 | WP_072415569.1 or WP_072415722.1 | -
Uracil phosphoribosyltransferase | 5-Phospho-alpha-D-ribose 1-diphosphate + Uracil => Diphosphate + UMP | cytosol | 2.4.2.9 | WP_072414755.1 or WP_072415575.1 | -
UMP kinase | ATP + UMP <=> ADP + UDP | cytosol | 2.7.4.4 | WP_072415502.1 or WP_072415513.1 | -
GTP diphosphohydrolase | GTP + 2 H2O => GMP + 2 H+ + 2 Phosphate | cytosol | 3.6.1.5 | WP_072414337.1 | -
GTP amine hydrolysis (spontaneous) | GTP + H+ + H2O => Ammonium + XTP | cytosol | - | none (spontaneous) | -
Nucleoside triphosphate pyrophosphorylase (xtp) | H2O + XTP => H+ + Diphosphate + Xanthosine 5'-phosphate | cytosol | 3.6.1.66 | WP_072414453.1 | -
Linear diguanylate phosphodiesterase | H2O + 5-Phosphoguanylyl(3->5)guanosine => 2 GMP + H+ | cytosol | - | - | -
Nucleoside-diphosphate kinase (ATP:UDP) | ATP + UDP <=> ADP + UTP | cytosol | 2.7.4.6 | - | -
Nucleoside triphosphate pyrophosphorylase (utp) | H2O + UTP => H+ + Diphosphate + UMP | cytosol | 3.6.1.8 | WP_072414724.1 | -
Ribonucleoside triphosphate reductase  UTP | Reduced thioredoxin + UTP => DUTP + H2O + Oxidized thioredoxin | cytosol | 1.17.4.2 | WP_072415366.1 | -
DUTP diphosphatase | DUTP + H2O => DUMP + H+ + Diphosphate | cytosol | 3.6.1.23 | WP_072414724.1 or WP_072415532.1 | -
Thymidylate synthase | DUMP + 5,10-Methylenetetrahydrofolate => 7,8-Dihydrofolate + DTMP | cytosol | 2.1.1.45 | WP_072415579.1 | -
DTMP kinase | ATP + DTMP <=> ADP + DTDP | cytosol | 2.7.4.9 | WP_072414966.1 | -
Nucleoside-diphosphate kinase (ATP:dTDP) | ATP + DTDP <=> ADP + DTTP | cytosol | 2.7.4.6 | - | -
Nucleoside triphosphate pyrophosphorylase (dttp) | DTTP + H2O => DTMP + H+ + Diphosphate | cytosol | 3.6.1.19 | WP_072414724.1 | -
Uridylate kinase (dUMP) | ATP + DUMP <=> ADP + DUDP | cytosol | 2.7.4.9 | WP_072415502.1 | -
Nicotinate-nucleotide adenylyltransferase | ATP + H+ + Nicotinate D-ribonucleotide <=> Deamino-NAD+ + Diphosphate | cytosol | 2.7.7.18 | WP_072415482.1 | -
Nucleoside-triphosphatase (GTP) | GTP + H2O => GDP + H+ + Phosphate | cytosol | 3.6.5.6 | WP_072414557.1 | -
Nucleoside-triphosphatase (CTP) | CTP + H2O => CDP + H+ + Phosphate | cytosol | 3.6.1.5 | WP_072414557.1 | -
Nucleoside triphosphate pyrophosphorylase (gtp) | GTP + H2O => GMP + H+ + Diphosphate | cytosol | 3.6.1.8 | WP_072414724.1 | -
Nucleoside triphosphate pyrophosphorylase (ctp) | CTP + H2O => CMP + H+ + Diphosphate | cytosol | 3.6.1.8 | WP_072414724.1 | -
Nucleoside triphosphate pyrophosphorylase (atp) | ATP + H2O => AMP + H+ + Diphosphate | cytosol | 3.6.1.8 | WP_072414724.1 | -
Ribonucleoside-diphosphate reductase (ADP) | ADP + Reduced thioredoxin => DADP + H2O + Oxidized thioredoxin | cytosol | 1.17.4.1 | WP_072414705.1 or (WP_072414918.1 and WP_072414919.1) | -
Deoxyadenylate kinase | ATP + DAMP <=> ADP + DADP | cytosol | 2.7.4.3 | WP_072415190.1 or WP_072415355.1 | -
Ribonucleoside-diphosphate reductase (GDP) | GDP + Reduced thioredoxin => DGDP + H2O + Oxidized thioredoxin | cytosol | 1.17.4.1 | WP_072414705.1 or (WP_072414918.1 and WP_072414919.1) | -
Deoxyguanylate kinase (dGMP:ATP) | ATP + DGMP <=> ADP + DGDP | cytosol | 2.7.4.8 | WP_072415569.1 or WP_072415722.1 | -
Nucleoside-diphosphate kinase (ATP:dGDP) | ATP + DGDP <=> ADP + DGTP | cytosol | 2.7.4.6 | - | -
Nucleoside triphosphate pyrophosphorylase (dgtp) | DGTP + H2O => DGMP + H+ + Diphosphate | cytosol | 3.6.1.19 | WP_072414724.1 | -
Nucleoside triphosphate tripolyhydrolase | DGTP + H2O => Deoxyguanosine + Inorganic triphosphate | cytosol | 3.1.5.1 | WP_072415597.1 | -
Ribonucleoside-diphosphate reductase (UDP) | Reduced thioredoxin + UDP => DUDP + H2O + Oxidized thioredoxin | cytosol | 1.17.4.1 | WP_072414705.1 or (WP_072414918.1 and WP_072414919.1) | -
Ribonucleoside triphosphate reductase  ATP | ATP + Reduced thioredoxin => DATP + H2O + Oxidized thioredoxin | cytosol | 1.17.4.2 | WP_072415366.1 | -
DATP amine hydrolysis (spontaneous) | DATP + H+ + H2O => DITP + Ammonium | cytosol | - | none (spontaneous) | -
Nucleoside triphosphate pyrophosphorylase (ditp) | DITP + H2O => DIMP + H+ + Diphosphate | cytosol | 3.6.1.66 | WP_072414453.1 or WP_072414724.1 | -
5'-nucleotidase (dIMP) | DIMP + H2O => Deoxyinosine + Phosphate | cytosol | - | - | -
Nucleoside triphosphate pyrophosphorylase (datp) | DATP + H2O => DAMP + H+ + Diphosphate | cytosol | 3.6.1.19 | WP_072414724.1 | -
Ribonucleoside triphosphate reductase  GTP | GTP + Reduced thioredoxin => DGTP + H2O + Oxidized thioredoxin | cytosol | 1.17.4.2 | WP_072415366.1 | -
Ribonucleoside triphosphate reductase  CTP | CTP + Reduced thioredoxin => DCTP + H2O + Oxidized thioredoxin | cytosol | 1.17.4.2 | WP_072415366.1 | -

Genes: WP_072415790.1, WP_072415190.1, WP_072415569.1, WP_072415527.1, WP_072414524.1, WP_072415513.1, WP_072415355.1, WP_072415722.1, WP_072414447.1, WP_072414789.1, WP_072414801.1, WP_072414966.1, WP_072414976.1, WP_072414724.1, WP_072415532.1, WP_072414337.1, WP_072415765.1, WP_072414766.1, WP_072415482.1, WP_072414557.1, WP_072414453.1, WP_072415597.1, WP_072414705.1, WP_072414918.1, WP_072414919.1, WP_072415366.1, WP_072415579.1, WP_072415502.1, WP_072414755.1, WP_072415575.1, WP_072415433.1

Subsystem: Nucleotide Salvage Pathway